MapMan bin: Protein modification > phosphorylation > TKL protein kinase superfamily > receptor-like protein kinase (RLCK-XV)
Species: Trochodendron aralioides
Database: MapMan bin assignment (PLAZA 5.0)
Identifier: 18.4.1.44
Parent bin: Protein modification > phosphorylation > TKL protein kinase superfamily

Genes assigned to this bin (2):
- TAR625G1068
- TAR636G1557
